Organism: Pseudolysobacter antarcticus. Proteins placed by automatic annotation (unreviewed entries).

Sub-pathway: 5-phospho-alpha-D-ribose 1-diphosphate from D-ribose 5-phosphate (route I)
Step 1 of 1: ribose-phosphate diphosphokinase (EC 2.7.6.1). Genes: prs (ELE36_15165, A0A411HM40)
  D-ribose 5-phosphate + ATP = 5-phospho-alpha-D-ribose 1-diphosphate + AMP + H(+) [RHEA:15609]

Pathway: 5-phospho-alpha-D-ribose 1-diphosphate biosynthesis (metabolic intermediate biosynthesis) in Pseudolysobacter antarcticus.
